Riboflavin biosynthesis in Saccharopolyspora rhizosphaerae

Class: Cofactor biosynthesis. Proteins placed by automatic annotation (unreviewed entries).

Sub-pathway: 2-hydroxy-3-oxobutyl phosphate from D-ribulose 5-phosphate
Step 1 of 1: 3,4-dihydroxy-2-butanone-4-phosphate synthase (EC 4.1.99.12); GTP cyclohydrolase II (EC 3.5.4.25). Genes: ribBA (EIL87_07755, A0A3R8P7P0)
  D-ribulose 5-phosphate = (2S)-2-hydroxy-3-oxobutyl phosphate + formate + H(+) [RHEA:18457]
  GTP + 4 H2O = 2,5-diamino-6-hydroxy-4-(5-phosphoribosylamino)-pyrimidine + formate + 2 phosphate + 3 H(+) [RHEA:23704]

Sub-pathway: 5-amino-6-(D-ribitylamino)uracil from GTP
Step 2 of 4: diaminohydroxyphosphoribosylaminopyrimidine deaminase (EC 3.5.4.26); 5-amino-6-(5-phosphoribosylamino)uracil reductase (EC 1.1.1.193). Genes: ribD (EIL87_07765, A0A426JY67)
  2,5-diamino-6-hydroxy-4-(5-phosphoribosylamino)-pyrimidine + H2O + H(+) = 5-amino-6-(5-phospho-D-ribosylamino)uracil + NH4(+) [RHEA:21868]
  5-amino-6-(5-phospho-D-ribitylamino)uracil + NADP(+) = 5-amino-6-(5-phospho-D-ribosylamino)uracil + NADPH + H(+) [RHEA:17845]

Sub-pathway: riboflavin from 2-hydroxy-3-oxobutyl phosphate and 5-amino-6-(D-ribitylamino)uracil
Step 1 of 2: 6,7-dimethyl-8-ribityllumazine synthase (EC 2.5.1.78). Genes: ribH (EIL87_07750, A0A426JY80)
  (2S)-2-hydroxy-3-oxobutyl phosphate + 5-amino-6-(D-ribitylamino)uracil = 6,7-dimethyl-8-(1-D-ribityl)lumazine + phosphate + 2 H2O + H(+) [RHEA:26152]
